# Arginine biosynthesis - Hippocampus comes (tiger tail seahorse)
KEGG pathway hcq00220
Organism: Hippocampus comes (tiger tail seahorse) (Eukaryotes > Animals > Fishes > other Teleostei)
Projected from a reference pathway through KEGG orthologs, so not all of it need apply to this organism.
Class: Metabolism > Amino acid metabolism

[Urea cycle (module M00029, complete in this genome)]
1) Ammonia => Carbamoyl phosphate. 2 ATP + Ammonia + CO2 + H2O <=> 2 ADP + Orthophosphate + Carbamoyl phosphate (R00149, EC 6.3.4.16). Catalysed by carbamoyl-phosphate synthase (ammonia): cps1 (109531202).
2) Carbamoyl phosphate + L-Ornithine => L-Citrulline. Carbamoyl phosphate + L-Ornithine <=> Orthophosphate + L-Citrulline (R01398, EC 2.1.3.3). Catalysed by ornithine carbamoyltransferase: otc (109530571).
3) L-Citrulline + L-Aspartate => N-(L-Arginino)succinate. ATP + L-Citrulline + L-Aspartate <=> AMP + Diphosphate + N-(L-Arginino)succinate (R01954, EC 6.3.4.5). Catalysed by argininosuccinate synthase: ass1 (109520438).
4) N-(L-Arginino)succinate => L-Arginine + Fumarate. N-(L-Arginino)succinate <=> Fumarate + L-Arginine (R01086, EC 4.3.2.1). Catalysed by argininosuccinate lyase: asl (109532037).
5) L-Arginine => L-Ornithine + Urea. L-Arginine + H2O <=> L-Ornithine + Urea (R00551, EC 3.5.3.1). Catalysed by arginase: arg2 (109517402), arg1 (109518609).

[Ornithine-ammonia cycle (module M00978, partly present)]
1) Ammonia => L-Glutamine. ATP + L-Glutamate + Ammonia <=> ADP + Orthophosphate + L-Glutamine (R00253, EC 6.3.1.2). Catalysed by glutamine synthetase: glulb (109516944), glula (109521330), 109521661.
2) L-Glutamine => Carbamoyl phosphate. 2 ATP + L-Glutamine + HCO3- + H2O <=> 2 ADP + Orthophosphate + L-Glutamate + Carbamoyl phosphate (R00575, EC 6.3.5.5). Catalysed by carbamoyl-phosphate synthase / aspartate carbamoyltransferase / dihydroorotase: cad (109523514).
3) Carbamoyl phosphate => L-Citrulline. Reaction R01398 (otc), as in step 2 of module M00029.
4) L-Citrulline => N-(L-Arginino)succinate. Reaction R01954 (ass1), as in step 3 of module M00029.
5) N-(L-Arginino)succinate => L-Arginine. Reaction R01086 (asl), as in step 4 of module M00029.
6) L-Arginine => CO2 + Ammonia. Reaction R13308. No gene is listed for this step.

[Further reactions]
L-Glutamate => N-Acetyl-L-glutamate. Acetyl-CoA + L-Glutamate <=> CoA + N-Acetyl-L-glutamate (R00259, EC 2.3.1.1). Catalysed by N-acetylglutamate synthase: nags (109524774).
N-Acetylornithine => L-Ornithine. N-Acetylornithine + H2O <=> Acetate + L-Ornithine (R00669, EC 3.5.1.14). Catalysed by aminoacylase: acy1 (109522261).
L-Glutamate <=> Ammonia. L-Glutamate + NAD+ + H2O <=> 2-Oxoglutarate + Ammonia + NADH + H+ (R00243, EC 1.4.1.3). Catalysed by glutamate dehydrogenase (NAD(P)+): 109510066, glud1b (109530173).
L-Glutamate <=> Ammonia. L-Glutamate + NADP+ + H2O <=> 2-Oxoglutarate + Ammonia + NADPH + H+ (R00248, EC 1.4.1.3). Catalysed by glutamate dehydrogenase (NAD(P)+): 109510066, glud1b.
L-Arginine <=> L-Citrulline. 2 L-Arginine + 4 Oxygen + 3 NADPH + 3 H+ <=> 2 Nitric oxide + 2 L-Citrulline + 3 NADP+ + 4 H2O (R00557, EC 1.14.13.39). Catalysed by nitric-oxide synthase, brain: nos1 (109525272).
L-Glutamine => Ammonia. L-Glutamine + H2O <=> L-Glutamate + Ammonia (R00256, EC 3.5.1.2, 6.3.5.5). Catalysed by glutaminase: 109517580, glsa (109520196); carbamoyl-phosphate synthase / aspartate carbamoyltransferase / dihydroorotase: cad.
2-Oxoglutarate => L-Glutamate. L-Alanine + 2-Oxoglutarate <=> Pyruvate + L-Glutamate (R00258, EC 2.6.1.2). Catalysed by alanine transaminase: 109524067.
2-Oxoglutarate => L-Glutamate. L-Aspartate + 2-Oxoglutarate <=> Oxaloacetate + L-Glutamate (R00355, EC 2.6.1.1). Catalysed by aspartate aminotransferase, cytoplasmic: 109511472, got1 (109512731); aspartate aminotransferase, mitochondrial: got2b (109525981).

[Modules complete in this genome]
Urea cycle (M00029)
Arginine biosynthesis, ornithine => arginine (M00844)
